A KEGG organism pathway
Organism: Leopardus geoffroyi (Geoffroy's cat) (Eukaryotes > Animals > Mammals > Carnivora)
Projected from a reference pathway through KEGG orthologs, so not all of it need apply to this organism.

[Interactions and regulation (reference wiring, genes placed by orthology)]
  RPTOR binds MTOR.
  MTOR binds MLST8.
  The complex of RPTOR + MTOR + MLST8 inhibits the complex of ULK2 + ATG13 + ATG101 by phosphorylation.
  The complex of RPTOR + MTOR + MLST8 activates IGBP1/123593002 [IGBP1].
  IGBP1/123593002 [IGBP1] activates PPP2CB/PPP2CA.
  PPP2CB/PPP2CA inhibits the complex of ULK2 + ATG13 + ATG101 by dephosphorylation.
  ULK2 activates ATG13.
  ATG13 binds ATG101.
  PIK3C3 activates 1-Phosphatidyl-D-myo-inositol by phosphorylation.
  ATG10 activates ATG12.
  ATG5 binds ATG12.
  ATG16L1 binds the complex of ATG12 + ATG5.
  The complex of ATG16L1 + ATG12 + ATG5 indirectly activates GABARAPL2/GABARAPL1/GABARAP.
  The complex of ATG16L1 + ATG12 + ATG5 activates ATG3.
  ATG3 activates GABARAPL2/GABARAPL1/GABARAP.
  ATG4A group (ATG4A, ATG4C, ATG4B, ATG4D) activates GABARAPL2/GABARAPL1/GABARAP.
  ATG4A group inhibits the complex of GABARAPL2/GABARAPL1/GABARAP + Phosphatidylethanolamine.
  ATG7 activates ATG12 and GABARAPL2/GABARAPL1/GABARAP.

[Genes]
  PIK3C3 (123588445): phosphatidylinositol 3-kinase [K00914; EC 2.7.1.137]
  PPP2CB (123586726): serine/threonine-protein phosphatase 2A catalytic subunit [K04382; EC 3.1.3.16]
  PPP2CA (123603783): serine/threonine-protein phosphatase 2A catalytic subunit [K04382; EC 3.1.3.16]
  MTOR (123597172): serine/threonine-protein kinase mTOR [K07203; EC 2.7.11.1]
  RPTOR (123604109): regulatory associated protein of mTOR [K07204]
  MLST8 (123588746): target of rapamycin complex subunit LST8 [K08266]
  ULK2 (123603082): serine/threonine-protein kinase ULK2 [K08269; EC 2.7.11.1]
  ATG13 (123602275): autophagy-related protein 13 [K08331]
  PIK3R4 (123611571): phosphoinositide-3-kinase, regulatory subunit 4 [K08333; EC 2.7.11.1]
  BECN2 (123586527): beclin [K08334]
  BECN1 (123603755): beclin [K08334]
  ATG12 (123602048): ubiquitin-like protein ATG12 [K08336]
  ATG7 (123605981): ubiquitin-like modifier-activating enzyme ATG7 [K08337]
  ATG5 (123608795): autophagy-related protein 5 [K08339]
  GABARAPL2 (123579473): GABA(A) receptor-associated protein [K08341]
  GABARAPL1 (123589914): GABA(A) receptor-associated protein [K08341]
  GABARAP (123604302): GABA(A) receptor-associated protein [K08341]
  ATG4A (123595133): cysteine protease ATG4 [K08342; EC 3.4.22.-]
  ATG4C (123598001): cysteine protease ATG4 [K08342; EC 3.4.22.-]
  ATG4B (123599740): cysteine protease ATG4 [K08342; EC 3.4.22.-]
  ATG4D (123605277): cysteine protease ATG4 [K08342; EC 3.4.22.-]
  ATG3 (123610871): ubiquitin-like-conjugating enzyme ATG3 [K08343]
  123593002: immunoglobulin-binding protein 1 [K17606]
  IGBP1 (123595259): immunoglobulin-binding protein 1 [K17606]
  ATG10 (123607783): ubiquitin-like-conjugating enzyme ATG10 [K17888]
  ATG16L1 (123599650): autophagy-related protein 16-1 [K17890]
  ATG2B (123584285): autophagy-related protein 2 [K17906]
  ATG2A (123601913): autophagy-related protein 2 [K17906]
  ATG9A (123599495): autophagy-related protein 9 [K17907]
  ATG9B (123607115): autophagy-related protein 9 [K17907]
  WIPI2 (123589629): autophagy-related protein 18 [K17908]
  WIPI1 (123603968): autophagy-related protein 18 [K17908]
  ATG101 (123590323): autophagy-related protein 101 [K19730]

The pathway described above: Autophagy - other - Leopardus geoffroyi (Geoffroy's cat)
KEGG pathway lgf04136
Class: Cellular Processes > Transport and catabolism
